A KEGG organism pathway
Organism: Zymomonas mobilis subsp. mobilis CP4 = NRRL B-14023 (Prokaryotes > Bacteria > Alphaproteobacteria > Zymomonas)
Derived from the reference map by orthology, which does not show that the pathway is active here.

Reaction sequence 1 (genes listed for only part of it)
1. GTP => 2,5-Diamino-6-(5-phospho-D-ribosylamino)pyrimidin-4(3H)-one. GTP + 4 H2O <=> Formate + 2,5-Diamino-6-(5-phospho-D-ribosylamino)pyrimidin-4(3H)-one + 2 Orthophosphate (R00425, EC 3.5.4.25). Catalysed by GTP cyclohydrolase II: ribA (A265_01463); 3,4-dihydroxy 2-butanone 4-phosphate synthase / GTP cyclohydrolase II: ribBA (A265_00799).
2. 2,5-Diamino-6-(5-phospho-D-ribosylamino)pyrimidin-4(3H)-one => 5-Amino-6-(5'-phosphoribosylamino)uracil. 2,5-Diamino-6-(5-phospho-D-ribosylamino)pyrimidin-4(3H)-one + H2O <=> 5-Amino-6-(5'-phosphoribosylamino)uracil + Ammonia (R03459, EC 3.5.4.26). Catalysed by diaminohydroxyphosphoribosylaminopyrimidine deaminase / 5-amino-6-(5-phosphoribosylamino)uracil reductase: ribD (A265_00797).
3. 5-Amino-6-(5'-phosphoribosylamino)uracil => 5-Amino-6-(5'-phospho-D-ribitylamino)uracil. 5-Amino-6-(5'-phospho-D-ribitylamino)uracil + NADP+ <=> 5-Amino-6-(5'-phosphoribosylamino)uracil + NADPH + H+ (R03458, EC 1.1.1.193). Catalysed by diaminohydroxyphosphoribosylaminopyrimidine deaminase / 5-amino-6-(5-phosphoribosylamino)uracil reductase: ribD.
4. 5-Amino-6-(5'-phospho-D-ribitylamino)uracil => 5-Amino-6-(1-D-ribitylamino)uracil. Reaction R07280. No gene is listed for this step.
5. New starting compound: D-Ribulose 5-phosphate => L-3,4-Dihydroxybutan-2-one 4-phosphate. D-Ribulose 5-phosphate <=> L-3,4-Dihydroxybutan-2-one 4-phosphate + Formate (R07281, EC 4.1.99.12). Catalysed by 3,4-dihydroxy 2-butanone 4-phosphate synthase / GTP cyclohydrolase II: ribBA.
6. 5-Amino-6-(1-D-ribitylamino)uracil + L-3,4-Dihydroxybutan-2-one 4-phosphate => 6,7-Dimethyl-8-(D-ribityl)lumazine. 5-Amino-6-(1-D-ribitylamino)uracil + L-3,4-Dihydroxybutan-2-one 4-phosphate <=> 6,7-Dimethyl-8-(D-ribityl)lumazine + 2 H2O + Orthophosphate (R04457, EC 2.5.1.78). Catalysed by 6,7-dimethyl-8-ribityllumazine synthase: ribH1 (A265_00800).
7. 6,7-Dimethyl-8-(D-ribityl)lumazine => Riboflavin. 2 6,7-Dimethyl-8-(D-ribityl)lumazine <=> Riboflavin + 5-Amino-6-(1-D-ribitylamino)uracil (R00066, EC 2.5.1.9). Catalysed by riboflavin synthase: ribE (A265_00798).
8. Riboflavin => FMN. ATP + Riboflavin <=> ADP + FMN (R00549, EC 2.7.1.26). Catalysed by riboflavin kinase / FMN adenylyltransferase: ribF (A265_00933).
9. FMN => FAD. ATP + FMN <=> Diphosphate + FAD (R00161, EC 2.7.7.2). Catalysed by riboflavin kinase / FMN adenylyltransferase: ribF.

Further reactions
  FMN => Riboflavin. FMN + H2O <=> Riboflavin + Orthophosphate (R00548, EC 3.1.3.2). Catalysed by 4-phytase / acid phosphatase: appA (A265_01156); acid phosphatase (class A): phoC (A265_01100).
  Dimethylallyl diphosphate => Dimethylallyl phosphate. Dimethylallyl diphosphate + H2O <=> Dimethylallyl phosphate + Orthophosphate (R12896, EC 3.6.1.-). Catalysed by ADP-ribose diphosphatase: A265_00280.

Compounds on the reference map, across all species
FAD; GTP; FMN; D-Ribulose 5-phosphate; Dimethylallyl diphosphate; Riboflavin; Ribitol; Reduced riboflavin; 5-Amino-6-(5'-phosphoribosylamino)uracil; 2,5-Diamino-6-(5-phospho-D-ribosylamino)pyrimidin-4(3H)-one; FADH2; Prenol; Lumichrome; Reduced FMN; Dimethylbenzimidazole; 6,7-Dimethyl-8-(D-ribityl)lumazine; 5-Amino-6-(5'-phospho-D-ribitylamino)uracil; 5-Amino-6-(1-D-ribitylamino)uracil; 7-Hydroxy-6-methyl-8-ribityllumazine; L-3,4-Dihydroxybutan-2-one 4-phosphate; 2-Amino-5-formylamino-6-(5-phospho-D-ribosylamino)pyrimidin-4(3H)-one; 2,5-Diamino-6-(5-phospho-D-ribitylamino)pyrimidin-4(3H)-one; Dimethylallyl phosphate; Prenylated FMNH2

This pathway is Riboflavin metabolism - Zymomonas mobilis subsp. mobilis CP4 = NRRL B-14023.
KEGG pathway zmc00740
Class: Metabolism > Metabolism of cofactors and vitamins

Related pathways
  Pentose phosphate pathway; Pentose and glucuronate interconversions; Purine metabolism; Porphyrin metabolism; Terpenoid backbone biosynthesis
